Organism: Cryobacterium psychrotolerans. Proteins placed by automatic annotation (unreviewed entries).

Member: glucosamine-1-phosphate N-acetyltransferase (EC 2.3.1.157); UDP-N-acetylglucosamine diphosphorylase (EC 2.7.7.23). Genes: glmU (SAMN05216282_101218, A0A1G8XH57)
  alpha-D-glucosamine 1-phosphate + acetyl-CoA = N-acetyl-alpha-D-glucosamine 1-phosphate + CoA + H(+) [RHEA:13725]
  N-acetyl-alpha-D-glucosamine 1-phosphate + UTP + H(+) = UDP-N-acetyl-alpha-D-glucosamine + diphosphate [RHEA:13509]

Pathway: LPS lipid A biosynthesis (bacterial outer membrane biogenesis) in Cryobacterium psychrotolerans.
